# lipid metabolism > glycolipid synthesis

Organism: Physcomitrium patens
Source: MapMan bin assignment (MapMan 3, cosmoss V1.6)

lipid metabolism > glycolipid synthesis > MGDG synthase (2):
Pp1s33_287V6.1, Pp1s20_66V6.1

lipid metabolism > glycolipid synthesis > DGDG synthase (4):
Pp1s123_79V6.1, Pp1s136_42V6.1, Pp1s152_62V6.1, Pp1s49_91V6.1

lipid metabolism > glycolipid synthesis > UDP-sulfoquinovose synthase (1):
- Pp1s58_251V6.1

lipid metabolism > glycolipid synthesis > sulfolipid synthase (2):
- Pp1s24_194V6.1
- Pp1s83_95V6.1

Identifier: 11.10
Parent bin: lipid metabolism
Child terms with annotated genes: lipid metabolism > glycolipid synthesis > MGDG synthase (2); lipid metabolism > glycolipid synthesis > DGDG synthase (4); lipid metabolism > glycolipid synthesis > UDP-sulfoquinovose synthase (1); lipid metabolism > glycolipid synthesis > sulfolipid synthase (2)
